# Peptidoglycan biosynthesis - Candidatus Kinetoplastidibacterium desouzai
KEGG pathway kde00550
Organism: Candidatus Kinetoplastidibacterium desouzai (Prokaryotes > Bacteria > Betaproteobacteria > Kinetoplastidibacterium)
Derived from the reference map by orthology, which does not show that the pathway is active here.
Class: Metabolism > Glycan biosynthesis and metabolism

[Reactions]
  UDP-N-acetyl-alpha-D-glucosamine => UDP-N-acetyl-3-(1-carboxyvinyl)-D-glucosamine. Phosphoenolpyruvate + UDP-N-acetyl-alpha-D-glucosamine <=> UDP-N-acetyl-3-(1-carboxyvinyl)-D-glucosamine + Orthophosphate (R00660, EC 2.5.1.7). Catalysed by UDP-N-acetylglucosamine 1-carboxyvinyltransferase: CDSE_0232.
  UDP-N-acetyl-3-(1-carboxyvinyl)-D-glucosamine => UDP-N-acetylmuramate. UDP-N-acetylmuramate + NAD+ <=> UDP-N-acetyl-3-(1-carboxyvinyl)-D-glucosamine + NADH + H+ (R03191, EC 1.3.1.98). Catalysed by UDP-N-acetylmuramate dehydrogenase: CDSE_0830.
  UDP-N-acetylmuramate => UDP-N-acetylmuramoyl-L-alanine. ATP + UDP-N-acetylmuramate + L-Alanine <=> ADP + Orthophosphate + UDP-N-acetylmuramoyl-L-alanine (R03193, EC 6.3.2.8). Catalysed by UDP-N-acetylmuramate--alanine ligase: CDSE_0876.
  UDP-N-acetylmuramoyl-L-alanine => UDP-N-acetylmuramoyl-L-alanyl-D-glutamate. ATP + UDP-N-acetylmuramoyl-L-alanine + D-Glutamate <=> ADP + Orthophosphate + UDP-N-acetylmuramoyl-L-alanyl-D-glutamate (R02783, EC 6.3.2.9). Catalysed by UDP-N-acetylmuramoylalanine--D-glutamate ligase: CDSE_0878.
  UDPMurNAc(oyl-L-Ala-D-gamma-Glu-L-Lys-D-Ala-D-Ala) + di-trans,poly-cis-Undecaprenyl phosphate => MurAc(oyl-L-Ala-D-gamma-Glu-L-Lys-D-Ala-D-Ala)-diphospho-undecaprenol. UDPMurNAc(oyl-L-Ala-D-gamma-Glu-L-Lys-D-Ala-D-Ala) + di-trans,poly-cis-Undecaprenyl phosphate <=> UMP + MurAc(oyl-L-Ala-D-gamma-Glu-L-Lys-D-Ala-D-Ala)-diphospho-undecaprenol (R05629, EC 2.7.8.13). Catalysed by phospho-N-acetylmuramoyl-pentapeptide-transferase: CDSE_0879.
  MurAc(oyl-L-Ala-D-gamma-Glu-L-Lys-D-Ala-D-Ala)-diphospho-undecaprenol => Undecaprenyl-diphospho-N-acetylmuramoyl-(N-acetylglucosamine)-L-alanyl-gamma-D-glutamyl-L-lysyl-D-alanyl-D-alanine. MurAc(oyl-L-Ala-D-gamma-Glu-L-Lys-D-Ala-D-Ala)-diphospho-undecaprenol + UDP-N-acetyl-alpha-D-glucosamine <=> Undecaprenyl-diphospho-N-acetylmuramoyl-(N-acetylglucosamine)-L-alanyl-gamma-D-glutamyl-L-lysyl-D-alanyl-D-alanine + UDP (R05662, EC 2.4.1.227). Catalysed by UDP-N-acetylglucosamine--N-acetylmuramyl-(pentapeptide) pyrophosphoryl-undecaprenol N-acetylglucosamine transferase: CDSE_0877.
  UDP-N-acetylmuramoyl-L-alanyl-D-glutamate => UDP-N-acetylmuramoyl-L-alanyl-gamma-D-glutamyl-meso-2,6-diaminopimelate. ATP + UDP-N-acetylmuramoyl-L-alanyl-D-glutamate + meso-2,6-Diaminoheptanedioate <=> ADP + Orthophosphate + UDP-N-acetylmuramoyl-L-alanyl-gamma-D-glutamyl-meso-2,6-diaminopimelate (R02788, EC 6.3.2.13). Catalysed by MurE/MurF fusion protein: CDSE_0880.
  UDP-N-acetylmuramoyl-L-alanyl-gamma-D-glutamyl-meso-2,6-diaminopimelate + D-Alanyl-D-alanine => UDP-N-acetylmuramoyl-L-alanyl-D-glutamyl-6-carboxy-L-lysyl-D-alanyl-D-alanine. ATP + UDP-N-acetylmuramoyl-L-alanyl-gamma-D-glutamyl-meso-2,6-diaminopimelate + D-Alanyl-D-alanine <=> ADP + Orthophosphate + UDP-N-acetylmuramoyl-L-alanyl-D-glutamyl-6-carboxy-L-lysyl-D-alanyl-D-alanine (R04617, EC 6.3.2.10). Catalysed by MurE/MurF fusion protein: CDSE_0880.
  UDP-N-acetylmuramoyl-L-alanyl-D-glutamyl-6-carboxy-L-lysyl-D-alanyl-D-alanine + di-trans,poly-cis-Undecaprenyl phosphate => Undecaprenyl-diphospho-N-acetylmuramoyl-L-alanyl-D-glutamyl-meso-2,6-diaminopimeloyl-D-alanyl-D-alanine. UDP-N-acetylmuramoyl-L-alanyl-D-glutamyl-6-carboxy-L-lysyl-D-alanyl-D-alanine + di-trans,poly-cis-Undecaprenyl phosphate <=> UMP + Undecaprenyl-diphospho-N-acetylmuramoyl-L-alanyl-D-glutamyl-meso-2,6-diaminopimeloyl-D-alanyl-D-alanine (R05630, EC 2.7.8.13). Catalysed by phospho-N-acetylmuramoyl-pentapeptide-transferase: CDSE_0879.
  Undecaprenyl-diphospho-N-acetylmuramoyl-L-alanyl-D-glutamyl-meso-2,6-diaminopimeloyl-D-alanyl-D-alanine => Undecaprenyl-diphospho-N-acetylmuramoyl-(N-acetylglucosamine)-L-alanyl-D-glutamyl-meso-2,6-diaminopimeloyl-D-alanyl-D-alanine. Undecaprenyl-diphospho-N-acetylmuramoyl-L-alanyl-D-glutamyl-meso-2,6-diaminopimeloyl-D-alanyl-D-alanine + UDP-N-acetyl-alpha-D-glucosamine <=> Undecaprenyl-diphospho-N-acetylmuramoyl-(N-acetylglucosamine)-L-alanyl-D-glutamyl-meso-2,6-diaminopimeloyl-D-alanyl-D-alanine + UDP (R05032, EC 2.4.1.227). Catalysed by UDP-N-acetylglucosamine--N-acetylmuramyl-(pentapeptide) pyrophosphoryl-undecaprenol N-acetylglucosamine transferase: CDSE_0877.
  UDP-N-acetyl-3-(1-carboxyvinyl)-D-glucosamine => UDP-N-acetylmuramate. UDP-N-acetylmuramate + NADP+ <=> UDP-N-acetyl-3-(1-carboxyvinyl)-D-glucosamine + NADPH + H+ (R03192, EC 1.3.1.98). Catalysed by UDP-N-acetylmuramate dehydrogenase: CDSE_0830.
  D-Alanine <=> D-Alanyl-D-alanine. ATP + 2 D-Alanine <=> ADP + Orthophosphate + D-Alanyl-D-alanine (R01150, EC 6.3.2.4). Catalysed by D-alanine-D-alanine ligase: CDSE_0875.
  trans,trans-Farnesyl diphosphate => di-trans,poly-cis-Undecaprenyl diphosphate. trans,trans-Farnesyl diphosphate + 8 Isopentenyl diphosphate <=> di-trans,poly-cis-Undecaprenyl diphosphate + 8 Diphosphate (R06447, EC 2.5.1.31). Catalysed by undecaprenyl diphosphate synthase: CDSE_0573.
  di-trans,poly-cis-Undecaprenyl diphosphate => di-trans,poly-cis-Undecaprenyl phosphate. di-trans,poly-cis-Undecaprenyl diphosphate + H2O <=> di-trans,poly-cis-Undecaprenyl phosphate + Orthophosphate (R05627, EC 3.6.1.27). Catalysed by undecaprenyl-diphosphatase: CDSE_0389.

[Other genes on the map]
  CDSE_0146: penicillin-binding protein 1A [K05366; EC 2.4.99.28, 3.4.16.4]
  CDSE_0100: penicillin-binding protein 2 [K05515; EC 3.4.16.4]
  CDSE_0129: penicillin-binding D-alanyl-D-alanine carboxypeptidase [K07258; EC 3.4.16.4]
